Organism: Methylocystis heyeri. Proteins placed by automatic annotation (unreviewed entries).

Member: cytochrome-c oxidase (EC 7.1.1.9). Genes: ctaD (H2LOC_000650, A0A6B8KCT1), ccoN (H2LOC_003255, A0A6B8KEC1), ctaD (H2LOC_019640, A0A6B8KLK7)
  4 Fe(II)-[cytochrome c] + O2 + 8 H(+)(in) = 4 Fe(III)-[cytochrome c] + 2 H2O + 4 H(+)(out) [RHEA:11436]
Other members. Genes: ccoP (H2LOC_003270, A0A6B8K9L3)

Pathway: oxidative phosphorylation (energy metabolism) in Methylocystis heyeri.
